Organism: Eragrostis curvula
Source: MapMan bin assignment (PLAZA 5.0)

Subunit 1 (2):
EJB05_30849, EJB05_41549

Subunit 2 (1):
EJB05_23907

MapMan bin: RNA biosynthesis > DNA-dependent RNA polymerase (Pol) complexes > Pol I catalytic components
Identifier: 15.1.1
Parent bin: RNA biosynthesis > DNA-dependent RNA polymerase (Pol) complexes
Child terms with annotated genes: RNA biosynthesis > DNA-dependent RNA polymerase (Pol) complexes > Pol I catalytic components > subunit 1 (2); RNA biosynthesis > DNA-dependent RNA polymerase (Pol) complexes > Pol I catalytic components > subunit 2 (1)
